RNA processing > organelle machinery > plastidial mRNA stabilisation > ribonucleoprotein (CP29)
Durio zibethinus, MapMan bin assignment (PLAZA 5.0)

Identifier: 16.11.2.1
Parent bin: RNA processing > organelle machinery > plastidial mRNA stabilisation

Genes assigned to this bin (2):
- Duzib093G1647
- Duzib128G0972
